A KEGG organism pathway
Organism: Sciurus carolinensis (gray squirrel) (Eukaryotes > Animals > Mammals > Rodents)
Projected from a reference pathway through KEGG orthologs, so not all of it need apply to this organism.

## Interactions and regulation (reference wiring, genes placed by orthology)
Uba1/Uba7/124973030 [UBE1] binds Uba52 group (Uba52, Rps27a, Ubb, Ubc, 124968641 [RP-L40e], 124980787 [RP-L40e], 124988961 [RP-L40e], 124974413 [UBB_C], 124974416 [UBB_C], 124975875 [UBB_C]).
Prkn has lost its interaction with Ube2l3 group (Ube2l3, Ube2l6, 124963283 [UBE2L3], 124965632 [UBE2L3], 124969269 [UBE2L3]), the complex of Psma6 group (Psma6, Psma2, Psma4, Psma8, Psma7, Psma5, Psma1, Psma3, Psmb6, Psmb7, Psmb3, Psmb2, Psmb5, Psmb1, Psmb4, 124988985 [PSMA7], 124986978 [PSMA3], 124991378 [PSMB2]) + Psmc2 group (Psmc2, Psmc1, Psmc4, Psmc6, Psmc3, Psmc5, Psmd2, Psmd1, Psmd3, Psmd9, Psmd12, Psmd11, Psmd6, Psmd7, Psmd13, Psmd4, Psmd14, Psmd8, Adrm1, Sem1, 124975937 [PSMC2], 124994866 [PSMC3], 124960430 [PSMD12], 124973164 [PSMD4], 124975004 [PSMD4], 124964751 [PSMD8], 124973604 [RPN13]), Snca, Gpr37, Septin5 and Sncaip.
Ube2l3 group binds Uba52 group.
Uba52 group binds Uba52 group.
Snca inhibits the complex of Psma6 group + Psmc2 group.
Snca inhibits Hspa5.
Hspa5 inhibits Atf6, Ern1 and Eif2ak3.
Atf6 induces expression of Ddit3.
Eif2ak3 activates Eif2s1.
Eif2s1 activates Atf4.
Atf4 induces expression of Ddit3.
Ern1 activates Xbp1.
Adenosine activates Adora2a.
Adora2a activates Gnal/Gnas/124978161 [GNAS].
Gnal/Gnas/124978161 [GNAS] activates Adcy5.
Adcy5 activates 3',5'-Cyclic AMP.
3',5'-Cyclic AMP activates Prkaca/Prkacb.
Calcium cation activates Calml3 group (Calml3, Calm2, Calm3, Calml6, Calm1, Calml4, 124962006 [CALM], 124962112 [CALM]).
Calml3 group activates Camk2g group (Camk2g, Camk2a, Camk2b, Camk2d).
Camk2g group activates Mapt by phosphorylation.
Prkn activates Plcg1.
Plcg1 activates D-myo-Inositol 1,4,5-trisphosphate and Diacylglycerol.
D-myo-Inositol 1,4,5-trisphosphate activates Itpr1/Itpr2/Itpr3.
Itpr1/Itpr2/Itpr3 activates Calcium cation.
Prkn has lost its interaction with Maob/Maoa.
Snca has lost its interaction with Th.
Dopamine has lost its interaction with Drd2 and Drd1.
Drd2 has lost its interaction with Gnai3/Gnai1/Gnai2.
Gnai3/Gnai1/Gnai2 has lost its interaction with Adcy5.
Drd1 has lost its interaction with Gnal/Gnas/124978161 [GNAS].
Gnal/Gnas/124978161 [GNAS] has lost its interaction with Adcy5.
Adcy5 has lost its interaction with 3',5'-Cyclic AMP.
3',5'-Cyclic AMP has lost its interaction with Prkaca/Prkacb.
Snca inhibits Slc18a1/Slc18a2.
Rotenone inhibits Ndufv1 group (Ndufv1, Ndufv2, Ndufv3, Ndufa1, Ndufa2, Ndufa3, Coxfa4l2, Coxfa4, Ndufa5, Ndufa6, Ndufa7, Ndufa8, Ndufa9, Ndufa10, Ndufab1, Ndufa11, Ndufa12, Ndufa13, Ndufb1, Ndufb2, Ndufb3, Ndufb4, Ndufb5, Ndufb6, Ndufb7, Ndufb8, Ndufb9, Ndufb10, Ndufb11, Ndufs1, Ndufs2, Ndufs3, Ndufs4, Ndufs5, Ndufs6, Ndufs7, Ndufs8, Ndufc1, Ndufc2, 124962734 [NDUFA1], 124980697 [NDUFA1], 124958341 [NDUFA4], 124966837 [NDUFA4], 124972400 [NDUFA4], 124989721 [NDUFA4], 124993505 [NDUFA5], 124985829 [NDUFA8], 124972499 [NDUFAB1], 124986398 [NDUFAB1], 124982958 [NDUFB5], 124983344 [NDUFB5], 124987541 [NDUFB5], 124981096 [NDUFC1]).
Manganese inhibits Sdha group (Sdha, Sdhb, Sdhc, Sdhd).
1-Methyl-4-phenylpyridinium inhibits Ndufv1 group.
Pink1 inhibits Ndufv1 group.
Snca inhibits Ndufv1 group.
Calcium cation activates Vdac1 group (Vdac1, Slc25a6, Slc25a5, Slc25a4, Slc25a31, Ppif, Vdac2, Vdac3).
Vdac1 group activates 124961943 [CYC] group (124961943 [CYC], 124962143 [CYC], 124962144 [CYC], 124962145 [CYC], 124962146 [CYC], 124965714 [CYC], 124970186 [CYC], 124979232 [CYC], 124980035 [CYC], 124991556 [CYC], 124991711 [CYC], 124994683 [CYC]).
124961943 [CYC] group activates Casp9.
Casp9 activates Casp3/124972492 [CASP3].
Trap1 inhibits 124961943 [CYC] group.
Apaf1 activates Casp9.
Maneb inhibits 124967159 [UQCRFS1] group (124967159 [UQCRFS1], 124976441 [CYC1], 124993792 [QCR1], 124969833 [QCR2], 124985946 [QCR2], 124976494 [QCR6], 124960250 [QCR7], 124963228 [QCR7], 124986976 [QCR8], 124991001 [QCR9], 124969484 [QCR10]).
Pink1 has lost its interaction with Prkn.
Prkn has lost its interaction with Mfn1/Mfn2.
Park7 has lost its interaction with Bcl2l1.
Bcl2l1 has lost its interaction with Bax.
Bax activates 124961943 [CYC] group.
Prkn has lost its interaction with Bax.
Snca inhibits Kif5b group (Kif5b, Kif5c, Kif5a, Klc2, Klc3, Klc1, Klc4).
Tubal3 group (Tubal3, Tuba4a, Tuba1a, Tuba8, 124961678 [TUBA], 124978858 [TUBA], 124982222 [TUBA], 124990413 [TUBA], 124990575 [TUBA], 124990878 [TUBA], 124992512 [TUBA]) binds Tubb4b group (Tubb4b, Tubb6, Tubb3, Tubb4a, Tubb1, Tubb, 124986665 [TUBB], 124988155 [TUBB], 124989446 [TUBB], 124989671 [TUBB], 124990586 [TUBB]).
Reactive oxygen species inhibits Keap1 and Txn/Txn2/124984662 [TXN].
Txn/Txn2/124984662 [TXN] inhibits the complex of Daxx + Map3k5.
The complex of Daxx + Map3k5 activates Mapk8/Mapk9/Mapk10.
Keap1 inhibits Nfe2l2.
Nfe2l2 induces expression of Txn/Txn2/124984662 [TXN].
Daxx has lost its interaction with Park7 and Tp53.
Park7 has lost its interaction with the complex of Daxx + Map3k5, Nfe2l2 and Tp53.
Tp53 induces expression of Dusp1.

## Genes
124958341: NADH dehydrogenase (ubiquinone) 1 alpha subcomplex subunit 4 [K03948]
Ube2l6 (124958349): ubiquitin/ISG15-conjugating enzyme E2 L6-like isoform X1 [K04553; EC 2.3.2.23]
Klc2 (124958444): kinesin light chain [K10407]
Ndufs3 (124958469): NADH dehydrogenase [ubiquinone] iron-sulfur protein 3, mitochondrial [K03936; EC 7.1.1.2]
Psmd13 (124958474): 26S proteasome regulatory subunit N9 [K03039]
Ndufs8 (124958631): NADH dehydrogenase [ubiquinone] iron-sulfur protein 8, mitochondrial isoform X1 [K03941; EC 7.1.1.2]
124958764: F-type H+-transporting ATPase subunit d [K02138]
Sdhd (124958779): succinate dehydrogenase (ubiquinone) membrane anchor subunit [K00237]
Ube2j2 (124958898): ubiquitin-conjugating enzyme E2 J2 [K04554; EC 2.3.2.23]
Th (124958984): tyrosine 3-monooxygenase [K00501; EC 1.14.16.2]
Psmb4 (124959256): proteasome subunit beta type-4 [K02736; EC 3.4.25.1]
124959708: cytochrome c oxidase subunit 5a [K02264]
Drd2 (124959858): dopamine receptor D2 [K04145]
124959872: cytochrome c oxidase subunit 8 [K02273]
Slc39a13 (124960123): solute carrier family 39 (zinc transporter), member 13 [K14719]
124960250: ubiquinol-cytochrome c reductase subunit 7 [K00417]
Ndufv1 (124960411): NADH dehydrogenase [ubiquinone] flavoprotein 1, mitochondrial [K03942; EC 7.1.1.2]
124960430: 26S proteasome regulatory subunit N5 [K03035]
Psma1 (124960605): proteasome subunit alpha type-1 [K02725; EC 3.4.25.1]
Ndufc2 (124960623): NADH dehydrogenase (ubiquinone) 1 subunit C2 [K03968]
Sdhc (124961406): succinate dehydrogenase (ubiquinone) cytochrome b560 subunit [K00236]
124961590: cytochrome c oxidase subunit 6c [K02268]
124961678: tubulin alpha-8 chain isoform X1 [K07374]
Atp5f1c (124961688): F-type H+-transporting ATPase subunit gamma [K02136]
Kif5b (124961723): kinesin-1 heavy chain [K10396; EC 5.6.1.3]
124961875: F-type H+-transporting ATPase subunit c [K02128]
124961943: cytochrome c [K08738]
Tubal3 (124961964): tubulin alpha chain-like 3 [K07374]
Slc39a12 (124961992): solute carrier family 39 (zinc transporter), member 12 [K14718]
124962006: calmodulin-like [K02183]
124962112: calmodulin-A-like [K02183]
124962143: cytochrome c [K08738]
124962144: cytochrome c [K08738]
124962145: cytochrome c [K08738]
124962146: cytochrome c [K08738]
Calml3 (124962222): calmodulin-like protein 3 [K02183]
Psmb2 (124962291): proteasome subunit beta type-2 [K02734; EC 3.4.25.1]
124962734: NADH dehydrogenase (ubiquinone) 1 alpha subcomplex subunit 1 [K03945]
Ndufb9 (124962972): NADH dehydrogenase (ubiquinone) 1 beta subcomplex subunit 9 [K03965]
Calm2 (124963056): calmodulin-1 [K02183]
124963228: ubiquinol-cytochrome c reductase subunit 7 [K00417]
124963283: ubiquitin-conjugating enzyme E2 L3-like [K04552; EC 2.3.2.23]
Cox7a2l (124963329): cytochrome c oxidase subunit 7a [K02270]
124963339: cytochrome c oxidase subunit 5b [K02265]
Rps27a (124963395): ubiquitin-40S ribosomal protein S27a [K02977]
Psmb7 (124964184): proteasome subunit beta type-7 [K02739; EC 3.4.25.1]
Tubb4b (124964452): tubulin beta-4B chain [K07375]
Ndufb6 (124964468): NADH dehydrogenase (ubiquinone) 1 beta subcomplex subunit 6 [K03962]
Psma5 (124964531): proteasome subunit alpha type-5 isoform X1 [K02729; EC 3.4.25.1]
124964751: 26S proteasome regulatory subunit N12 [K03031]
Hspa5 (124964798): endoplasmic reticulum chaperone BiP [K09490; EC 5.6.1.10]
Txn (124964940): thioredoxin [K03671]
Ndufa8 (124964968): NADH dehydrogenase (ubiquinone) 1 alpha subcomplex subunit 8 [K03952]
Tubb6 (124965280): tubulin beta-5 chain [K07375]
Ndufv2 (124965286): NADH dehydrogenase [ubiquinone] flavoprotein 2, mitochondrial [K03943; EC 7.1.1.2]
124965632: ubiquitin-conjugating enzyme E2 L3-like isoform X1 [K04552; EC 2.3.2.23]
Psma8 (124965646): proteasome subunit alpha type-7-like [K02731; EC 3.4.25.1]
Gnal (124965701): guanine nucleotide-binding protein G(olf) subunit alpha [K04633]
124965714: cytochrome c [K08738]
Atp5f1a (124965845): F-type H+-transporting ATPase subunit alpha [K02132]
Tubb3 (124966012): tubulin beta-3 chain [K07375]
124966431: cytochrome c oxidase subunit 6b [K02267]
124966433: cytochrome c oxidase subunit 7a [K02270]
Casp9 (124966493): caspase-9-like [K04399; EC 3.4.22.62]
Bax (124966672): apoptosis regulator BAX [K02159]
Klc3 (124966675): kinesin light chain [K10407]
124966837: NADH dehydrogenase (ubiquinone) 1 alpha subcomplex subunit 4 [K03948]
Psmc4 (124966865): 26S proteasome regulatory subunit T3 [K03063]
124966941: cytochrome c oxidase subunit 6b [K02267]
Psmd8 (124966972): 26S proteasome regulatory subunit N12 [K03031]
Ndufa3 (124967150): NADH dehydrogenase (ubiquinone) 1 alpha subcomplex subunit 3 [K03947]
124967159: cytochrome b-c1 complex subunit Rieske, mitochondrial [K00411; EC 7.1.1.8]
Calm3 (124967357): calmodulin-1 [K02183]
124967440: cytochrome c oxidase subunit 4 [K02263]
Psmd7 (124967565): 26S proteasome regulatory subunit N8 [K03038]
Ndufa13 (124967816): NADH dehydrogenase (ubiquinone) 1 alpha subcomplex subunit 13 [K11353]
Calml6 (124967948): calmodulin-like protein 6 [K02183]
Uba52 (124968426): ubiquitin-60S ribosomal protein L40 [K02927]
Ndufs7 (124968482): NADH dehydrogenase [ubiquinone] iron-sulfur protein 7, mitochondrial [K03940; EC 7.1.1.2]
Keap1 (124968513): LOW QUALITY PROTEIN: kelch-like ECH-associated protein 1 [K10456]
Ndufb7 (124968580): NADH dehydrogenase (ubiquinone) 1 beta subcomplex subunit 7 [K03963]
124968641: ubiquitin-like [K02927]
Slc39a3 (124968649): solute carrier family 39 (zinc transporter), member 1/2/3 [K14709]
Ndufa11 (124968683): NADH dehydrogenase (ubiquinone) 1 alpha subcomplex subunit 11 [K03956]
Atp5f1d (124968690): F-type H+-transporting ATPase subunit delta [K02134]
Ndufa7 (124968718): NADH dehydrogenase (ubiquinone) 1 alpha subcomplex subunit 7 [K03951]
Tubb4a (124968782): tubulin beta-4A chain [K07375]
Psmd6 (124968854): 26S proteasome regulatory subunit N7 [K03037]
Prkaca (124969119): cAMP-dependent protein kinase catalytic subunit alpha isoform X1 [K04345; EC 2.7.11.11]
124969269: ubiquitin-conjugating enzyme E2 L3-like [K04552; EC 2.3.2.23]
124969484: ubiquinol-cytochrome c reductase subunit 10 [K00420]
124969833: cytochrome b-c1 complex subunit 2, mitochondrial [K00415]
124970186: cytochrome c [K08738]
Trap1 (124970288): heat shock protein 75 kDa, mitochondrial [K09488]
Ndufb10 (124970425): NADH dehydrogenase (ubiquinone) 1 beta subcomplex subunit 10 [K03966]
124970560: cytochrome c oxidase subunit 6a [K02266]
Ndufab1 (124970777): NADH dehydrogenase (ubiquinone) 1 alpha/beta subcomplex 1, acyl-carrier protein [K03955]
Itpr1 (124970932): inositol 1,4,5-trisphosphate receptor type 1 isoform X1 [K04958]
Psma6 (124971341): proteasome subunit alpha type-6 [K02730; EC 3.4.25.1]
Ndufa1 (124971899): NADH dehydrogenase (ubiquinone) 1 alpha subcomplex subunit 1 [K03945]
Maob (124971911): amine oxidase [flavin-containing] B [K00274; EC 1.4.3.4]
Ndufb11 (124971919): NADH dehydrogenase (ubiquinone) 1 beta subcomplex subunit 11 [K11351]
124972073: cytochrome c oxidase subunit 7b [K02271]
Slc25a6 (124972172): solute carrier family 25 (mitochondrial adenine nucleotide translocator), member 4/5/6/31 [K05863]
124972400: NADH dehydrogenase (ubiquinone) 1 alpha subcomplex subunit 4 [K03948]
Uba1 (124972450): ubiquitin-like modifier-activating enzyme 1 [K03178; EC 6.2.1.45]
Maoa (124972466): LOW QUALITY PROTEIN: amine oxidase [flavin-containing] A-like [K00274; EC 1.4.3.4]
124972492: LOW QUALITY PROTEIN: caspase-3-like [K02187; EC 3.4.22.56]
124972499: NADH dehydrogenase (ubiquinone) 1 alpha/beta subcomplex 1, acyl-carrier protein [K03955]
Slc25a5 (124972520): solute carrier family 25 (mitochondrial adenine nucleotide translocator), member 4/5/6/31 [K05863]
124973030: ubiquitin-like modifier-activating enzyme 1 isoform X1 [K03178; EC 6.2.1.45]
124973164: 26S proteasome regulatory subunit N10 [K03029]
124973604: 26S proteasome regulatory subunit N13 [K06691]
124974413: polyubiquitin-B-like [K08770]
124974416: polyubiquitin-like [K08770]
124975004: 26S proteasome regulatory subunit N10 [K03029]
Eif2ak3 (124975124): eukaryotic translation initiation factor 2-alpha kinase 3-like isoform X1 [K08860; EC 2.7.11.1]
Gnas (124975134): guanine nucleotide-binding protein G(s) subunit alpha isoforms XLas isoform X1 [K04632]
124975875: polyubiquitin-like [K08770]
124975937: 26S proteasome regulatory subunit T1 [K03061]
Calm1 (124976085): calmodulin-1 [K02183]
Bcl2l1 (124976128): bcl-2-like protein 1 isoform X1 [K04570]
Psma7 (124976222): proteasome subunit alpha type-7 isoform X1 [K02731; EC 3.4.25.1]
Ryr3 (124976404): ryanodine receptor 3 [K04963]
124976441: ubiquinol-cytochrome c reductase cytochrome c1 subunit [K00413]
124976494: ubiquinol-cytochrome c reductase subunit 6 [K00416]
Slc39a9 (124976711): solute carrier family 39 (zinc transporter), member 9 [K14715]
Eif2s1 (124976810): translation initiation factor 2 subunit 1 [K03237]
Calml4 (124976834): LOW QUALITY PROTEIN: calmodulin-like protein 4 [K02183]
Klc1 (124976841): kinesin light chain [K10407]
Adrm1 (124976847): 26S proteasome regulatory subunit N13 [K06691]
124977063: cytochrome c oxidase subunit 5a [K02264]
Plcg1 (124977089): 1-phosphatidylinositol 4,5-bisphosphate phosphodiesterase gamma-1 [K01116; EC 3.1.4.11]
Slc39a2 (124977170): solute carrier family 39 (zinc transporter), member 1/2/3 [K14709]
Psma3 (124977179): proteasome subunit alpha type-3 [K02727; EC 3.4.25.1]
124977244: cytochrome c oxidase subunit 4 [K02263]
Ndufb1 (124977589): NADH dehydrogenase (ubiquinone) 1 beta subcomplex subunit 1 [K03957]
Psmc1 (124977836): 26S proteasome regulatory subunit T2 [K03062]
Psmc6 (124977927): 26S proteasome regulatory subunit T4 [K03064]
Mfn2 (124978147): mitofusin-2 [K06030; EC 3.6.5.-]
124978161: neuroendocrine secretory protein 55 [K04632]
Psma4 (124978206): proteasome subunit alpha type-4 [K02728; EC 3.4.25.1]
Tubb1 (124978255): tubulin beta-1 chain [K07375]
Atp5f1e (124978256): F-type H+-transporting ATPase subunit epsilon [K02135]
Psmb5 (124978282): proteasome subunit beta type-5 [K02737; EC 3.4.25.1]
124978858: tubulin alpha-1D chain [K07374]
Tuba4a (124978859): tubulin alpha-4A chain [K07374]
124978951: cytochrome c oxidase subunit 7b [K02271]
124979038: cytochrome c oxidase subunit 6c [K02268]
Ndufa10 (124979118): NADH dehydrogenase (ubiquinone) 1 alpha subcomplex subunit 10 [K03954]
Nfe2l2 (124979202): nuclear factor erythroid 2-related factor 2 [K05638]
124979232: cytochrome c [K08738]
Slc39a11 (124979670): solute carrier family 39 (zinc transporter), member 11 [K14717]
Psmd1 (124979673): 26S proteasome regulatory subunit N2 [K03032]
Ndufs1 (124979719): NADH-ubiquinone oxidoreductase 75 kDa subunit, mitochondrial [K03934; EC 7.1.1.2]
Kif5c (124979764): kinesin heavy chain [K10396; EC 5.6.1.3]
Psmc5 (124979791): 26S proteasome regulatory subunit T6 [K03066]
124979836: cytochrome c oxidase subunit 6b [K02267]
Atp5mc3 (124979929): F-type H+-transporting ATPase subunit c [K02128]
Ern1 (124979930): serine/threonine-protein kinase/endoribonuclease IRE1 isoform X1 [K08852; EC 2.7.11.1, 3.1.26.-]
Ube2g1 (124980010): ubiquitin-conjugating enzyme E2 G1 [K10575; EC 2.3.2.23]
124980035: cytochrome c [K08738]
Ndufb3 (124980197): NADH dehydrogenase (ubiquinone) 1 beta subcomplex subunit 3 [K03959]
Atp5mc1 (124980241): F-type H+-transporting ATPase subunit c [K02128]
124980275: cytochrome c oxidase subunit 7c [K02272]
Tp53 (124980281): cellular tumor antigen p53 [K04451]
124980291: cytochrome c oxidase subunit 7c [K02272]
Psmd12 (124980492): 26S proteasome regulatory subunit N5 [K03035]
Psmd14 (124980521): 26S proteasome non-ATPase regulatory subunit 14 [K03030]
Psmb6 (124980525): proteasome subunit beta type-6 [K02738; EC 3.4.25.1]
Atp5pd (124980569): F-type H+-transporting ATPase subunit d [K02138]
124980697: NADH dehydrogenase (ubiquinone) 1 alpha subcomplex subunit 1 [K03945]
Ubb (124980729): polyubiquitin-B [K08770]
124980787: ubiquitin-like [K02927]
Mapt (124980973): microtubule-associated protein tau isoform X1 [K04380]
Psmd3 (124980991): 26S proteasome regulatory subunit N3 [K03033]
Slc39a10 (124980993): solute carrier family 39 (zinc transporter), member 10 [K14716]
124981096: NADH dehydrogenase (ubiquinone) 1 subunit C1 [K03967]
Psmb3 (124981343): proteasome subunit beta type-3 [K02735; EC 3.4.25.1]
Psmd11 (124981390): 26S proteasome regulatory subunit N6 [K03036]
Slc39a5 (124981961): solute carrier family 39 (zinc transporter), member 5 [K14711]
Psmd4 (124982161): 26S proteasome regulatory subunit N10 [K03029]
124982222: tubulin alpha-1B chain isoform X1 [K07374]
Tuba1a (124982223): tubulin alpha-1A chain [K07374]
Kif5a (124982292): LOW QUALITY PROTEIN: kinesin heavy chain-like [K10396; EC 5.6.1.3]
Ndufa6 (124982312): NADH dehydrogenase (ubiquinone) 1 alpha subcomplex subunit 6 [K03950]
Apaf1 (124982341): apoptotic protease-activating factor [K02084]
Tuba8 (124982391): tubulin alpha-8 chain [K07374]
Lrrk2 (124982607): LOW QUALITY PROTEIN: leucine-rich repeat serine/threonine-protein kinase 2-like [K08844; EC 2.7.11.1]
124982958: NADH dehydrogenase (ubiquinone) 1 beta subcomplex subunit 5 [K03961]
Park7 (124983002): Parkinson disease protein 7 homolog [K05687; EC 3.5.1.124]
Atp5mc2 (124983026): F-type H+-transporting ATPase subunit c [K02128]
Ndufa12 (124983083): NADH dehydrogenase (ubiquinone) 1 alpha subcomplex subunit 12 [K11352]
Ddit3 (124983170): DNA damage-inducible transcript 3 [K04452]
Slc39a14 (124983326): solute carrier family 39 (zinc transporter), member 14 [K14720]
124983344: NADH dehydrogenase (ubiquinone) 1 beta subcomplex subunit 5 [K03961]
124983377: natural resistance-associated macrophage protein 2 [K21398]
Pink1 (124983421): serine/threonine-protein kinase PINK1, mitochondrial-like [K05688; EC 2.7.11.1]
Vdac3 (124983451): voltage-dependent anion channel protein 3 [K15041]
Itpr2 (124983533): inositol 1,4,5-triphosphate receptor type 2 [K04959]
Ndufa9 (124983572): NADH dehydrogenase (ubiquinone) 1 alpha subcomplex subunit 9 [K03953]
Sem1 (124983588): 26S proteasome complex subunit SEM1 [K10881]
Slc18a1 (124983739): MFS transporter, DHA1 family, solute carrier family 18 (vesicular amine transporter), member A1/2 [K08155]
Atp5f1b (124983743): ATP synthase subunit beta, mitochondrial [K02133; EC 7.1.2.2]
Coxfa4l2 (124983813): NADH dehydrogenase (ubiquinone) 1 alpha subcomplex subunit 4 [K03948]
Slc25a4 (124983822): solute carrier family 25 (mitochondrial adenine nucleotide translocator), member 4/5/6/31 [K05863]
Casp3 (124983898): caspase-3 isoform X1 [K02187; EC 3.4.22.56]
Atf4 (124984025): cyclic AMP-dependent transcription factor ATF-4 [K04374]
Txn2 (124984027): thioredoxin, mitochondrial [K03671]
124984069: cytochrome c oxidase subunit 6c [K02268]
Atp5pb (124984257): F-type H+-transporting ATPase subunit b [K02127]
Slc18a2 (124984605): MFS transporter, DHA1 family, solute carrier family 18 (vesicular amine transporter), member A1/2 [K08155]
Ndufb8 (124984628): NADH dehydrogenase (ubiquinone) 1 beta subcomplex subunit 8 [K03964]
124984662: thioredoxin-like [K03671]
Slc39a1 (124984704): solute carrier family 39 (zinc transporter), member 1/2/3 [K14709]
Vdac2 (124984706): voltage-dependent anion channel protein 2 [K15040]
Mapk8 (124984745): mitogen-activated protein kinase 8 isoform X1 [K04440; EC 2.7.11.24]
Ppif (124984875): peptidyl-prolyl cis-trans isomerase F, mitochondrial [K09565; EC 5.2.1.8]
Mcu (124985196): calcium uniporter protein, mitochondrial [K20858]
Camk2g (124985817): calcium/calmodulin-dependent protein kinase type II subunit gamma isoform X1 [K04515; EC 2.7.11.17]
Prkacb (124985819): cAMP-dependent protein kinase catalytic subunit beta isoform X1 [K04345; EC 2.7.11.11]
124985829: NADH dehydrogenase (ubiquinone) 1 alpha subcomplex subunit 8 [K03952]
124985946: cytochrome b-c1 complex subunit 2, mitochondrial-like [K00415]
124986386: cytochrome c oxidase subunit 7c [K02272]
124986398: NADH dehydrogenase (ubiquinone) 1 alpha/beta subcomplex 1, acyl-carrier protein [K03955]
124986478: cytochrome c oxidase subunit 7c [K02272]
124986490: ubiquitin-conjugating enzyme E2 G2-like [K04555; EC 2.3.2.23]
Atf6 (124986518): cyclic AMP-dependent transcription factor ATF-6 alpha [K09054]
124986665: tubulin beta chain-like [K07375]
Sdha (124986669): succinate dehydrogenase [ubiquinone] flavoprotein subunit, mitochondrial [K00234; EC 1.3.5.1]
Camk2a (124986742): calcium/calmodulin-dependent protein kinase type II subunit alpha isoform X1 [K04515; EC 2.7.11.17]
Mapk9 (124986765): mitogen-activated protein kinase 9 isoform X1 [K04440; EC 2.7.11.24]
Ndufa2 (124986769): NADH dehydrogenase (ubiquinone) 1 alpha subcomplex subunit 2 [K03946]
Vdac1 (124986880): voltage-dependent anion channel protein 1 [K05862]
124986976: ubiquinol-cytochrome c reductase subunit 8 [K00418]
124986978: LOW QUALITY PROTEIN: proteasome subunit alpha type-3-like [K02727; EC 3.4.25.1]
124987029: cytochrome c oxidase subunit 7c [K02272]
Drd1 (124987160): dopamine receptor D1 [K04144]
Slc6a3 (124987217): solute carrier family 6 (neurotransmitter transporter, dopamine) member 3 [K05036]
Sncaip (124987238): synphilin-1 [K04558]
124987541: NADH dehydrogenase (ubiquinone) 1 beta subcomplex subunit 5 [K03961]
Ndufs4 (124987567): NADH dehydrogenase (ubiquinone) Fe-S protein 4 [K03937]
Dusp1 (124987585): dual specificity protein phosphatase 1 [K21278; EC 3.1.3.16, 3.1.3.48]
Ndufs6 (124987606): NADH dehydrogenase (ubiquinone) Fe-S protein 6 [K03939]
Prkn (124987958): E3 ubiquitin-protein ligase parkin isoform X1 [K04556; EC 2.3.2.31]
Gnai3 (124988012): guanine nucleotide-binding protein G(i) subunit alpha-3 [K04630]
Tubb (124988071): tubulin beta chain [K07375]
124988155: tubulin beta-2A chain [K07375]
124988296: cytochrome c oxidase subunit 7a [K02270]
Itpr3 (124988553): inositol 1,4,5-trisphosphate receptor type 3 [K04960]
Map3k5 (124988565): mitogen-activated protein kinase kinase kinase 5 isoform X1 [K04426; EC 2.7.11.25]
Klc4 (124988614): kinesin light chain [K10407]
124988623: F-type H+-transporting ATPase subunit alpha [K02132]
Daxx (124988670): death-associated protein 6 [K02308]
Slc39a7 (124988774): solute carrier family 39 (zinc transporter), member 7 [K14713]
124988961: ubiquitin-60S ribosomal protein L40-like [K02927]
124988985: proteasome subunit alpha type-7-like [K02731; EC 3.4.25.1]
Ube2j1 (124989000): ubiquitin-conjugating enzyme E2 J1 [K10578; EC 2.3.2.23]
Slc39a4 (124989055): solute carrier family 39 (zinc transporter), member 4 [K14710]
124989446: tubulin beta-2A chain-like [K07375]
Psmb1 (124989624): proteasome subunit beta type-1 [K02732; EC 3.4.25.1]
124989671: tubulin beta-2B chain [K07375]
124989721: NADH dehydrogenase (ubiquinone) 1 alpha subcomplex subunit 4 [K03948]
Adora2a (124990229): adenosine receptor A2a [K04266]
124990413: tubulin alpha-3 chain-like isoform X1 [K07374]
124990575: tubulin alpha-3 chain [K07374]
124990586: tubulin beta chain-like [K07375]
Camk2b (124990768): calcium/calmodulin-dependent protein kinase type II subunit beta isoform X1 [K04515; EC 2.7.11.17]
124990878: tubulin alpha-3 chain [K07374]
Septin5 (124990882): septin-5 isoform X1 [K04557]
Ndufb2 (124990972): NADH dehydrogenase (ubiquinone) 1 beta subcomplex subunit 2 [K03958]
124991001: ubiquinol-cytochrome c reductase subunit 9 [K00419]
124991034: cytochrome c oxidase subunit 6a [K02266]
Ube2l3 (124991040): ubiquitin-conjugating enzyme E2 L3 isoform X1 [K04552; EC 2.3.2.23]
Coxfa4 (124991046): NADH dehydrogenase (ubiquinone) 1 alpha subcomplex subunit 4 [K03948]
Gnai1 (124991078): guanine nucleotide-binding protein G(i) subunit alpha-1 [K04630]
124991378: LOW QUALITY PROTEIN: proteasome subunit beta type-2-like [K02734; EC 3.4.25.1]
124991556: cytochrome c [K08738]
Psma2 (124991689): proteasome subunit alpha type-2 [K02726; EC 3.4.25.1]
124991711: cytochrome c [K08738]
Xbp1 (124991760): X box-binding protein 1 [K09027]
Ndufa5 (124991763): NADH dehydrogenase (ubiquinone) 1 alpha subcomplex subunit 5 [K03949]
Psmc2 (124991795): 26S proteasome regulatory subunit T1 [K03061]
Psmd9 (124991897): 26S proteasome regulatory subunit N4 [K06693]
Ubc (124991900): polyubiquitin-C [K08770]
Gpr37 (124991922): prosaposin receptor [K04243]
Sod1 (124992482): superoxide dismutase [Cu-Zn] [K04565; EC 1.15.1.1]
124992512: tubulin alpha-1A chain-like [K07374]
Adcy5 (124992559): adenylate cyclase type 5 isoform X1 [K08045; EC 4.6.1.1]
Ndufb4 (124992578): NADH dehydrogenase (ubiquinone) 1 beta subcomplex subunit 4 [K03960]
Ube2g2 (124992606): uncharacterized protein LOC124992606 isoform X1 [K04555; EC 2.3.2.23]
Gnai2 (124992673): guanine nucleotide-binding protein G(i) subunit alpha-2 [K04630]
Psmd2 (124992732): 26S proteasome regulatory subunit N1 [K03028]
Ndufb5 (124992876): NADH dehydrogenase (ubiquinone) 1 beta subcomplex subunit 5 [K03961]
Uba7 (124992897): ubiquitin-like modifier-activating enzyme 7 isoform X1 [K10698; EC 6.2.1.45]
Atp5pf (124992905): F-type H+-transporting ATPase subunit 6 [K02131]
Ndufs5 (124992960): NADH dehydrogenase (ubiquinone) Fe-S protein 5 [K03938]
Mfn1 (124993046): mitofusin 1 [K21356; EC 3.6.5.-]
Ndufv3 (124993284): NADH dehydrogenase (ubiquinone) flavoprotein 3 [K03944]
Atp5po (124993299): F-type H+-transporting ATPase subunit O [K02137]
124993505: NADH dehydrogenase (ubiquinone) 1 alpha subcomplex subunit 5 [K03949]
124993792: cytochrome b-c1 complex subunit 1, mitochondrial isoform X1 [K00414]
124994104: cytochrome c oxidase subunit 7b [K02271]
Mapk10 (124994121): mitogen-activated protein kinase 10 isoform X1 [K04440; EC 2.7.11.24]
Ndufc1 (124994343): NADH dehydrogenase (ubiquinone) 1 subunit C1 [K03967]
Camk2d (124994412): calcium/calmodulin-dependent protein kinase type II subunit delta isoform X1 [K04515; EC 2.7.11.17]
Sdhb (124994572): succinate dehydrogenase [ubiquinone] iron-sulfur subunit, mitochondrial [K00235; EC 1.3.5.1]
Slc25a31 (124994584): solute carrier family 25 (mitochondrial adenine nucleotide translocator), member 4/5/6/31 [K05863]
Uchl1 (124994651): ubiquitin carboxyl-terminal hydrolase isozyme L1 isoform X1 [K05611; EC 3.4.19.12]
124994683: cytochrome c [K08738]
Snca (124994728): alpha-synuclein [K04528]
Ndufs2 (124994753): NADH dehydrogenase [ubiquinone] iron-sulfur protein 2, mitochondrial [K03935; EC 7.1.1.2]
Slc39a8 (124994791): solute carrier family 39 (zinc transporter), member 8 [K14714]
124994866: 26S proteasome regulatory subunit T5 [K03065]
124994886: F-type H+-transporting ATPase subunit c [K02128]
Psmc3 (124995331): 26S proteasome regulatory subunit T5 [K03065]

## Compounds on the reference map, across all species
ATP; Oxygen; ADP; Orthophosphate; Diphosphate; AMP; Hydrogen peroxide; Manganese; Calcium cation; L-Tyrosine; Diacylglycerol; Adenosine; 3,4-Dihydroxy-L-phenylalanine; 3',5'-Cyclic AMP; Superoxide; D-myo-Inositol 1,4,5-trisphosphate; Dopamine; 3,4-Dihydroxyphenylacetaldehyde; 1-Methyl-4-phenyl-1,2,3,6-tetrahydropyridine; Rotenone; 1-Methyl-4-phenylpyridinium; Paraquat; Maneb; Hydroxyl radical; Dopamine quinone; Reactive oxygen species

This pathway is Parkinson disease - Sciurus carolinensis (gray squirrel).
KEGG pathway ncar05012
Class: Human Diseases > Neurodegenerative disease

Parkinson disease (PD) is a progressive neurodegenerative movement disorder that results primarily from the death of dopaminergic (DA) neurons in the substantia nigra pars compacta (SNc). Both environmental factors and mutations in familial PD-linked genes such as SNCA, Parkin, DJ-1, PINK1 and LRRK2 are associated with PD pathogenesis. These pathogenic mutations and environmental factors are known to cause disease due to oxidative stress, intracellular Ca2+ homeostasis impairment, mitochondrial dysfunctions and altered protein handling compromising key roles of DA neuronal function and survival. The demise of DA neurons located in the SNc leads to a drop in the dopaminergic input to the striatum, which is hypothesized to impede movement by inducing hypo and hyper activity in striatal spiny projection neurons (SPNs) of the direct (dSPNs) and indirect (iSPNs) pathways in the basal ganglia, respectively.

## Diseases
Parkinson disease (H00057)

## Related pathways
Oxidative phosphorylation; Tyrosine metabolism; Proteasome; Calcium signaling pathway; Ubiquitin mediated proteolysis; Mitophagy - animal; Protein processing in endoplasmic reticulum; Apoptosis; Dopaminergic synapse
